Androgen metabolism in Haemonchus contortus
Subsystem of Haecon_GEMv04 (haecon-GEM), a genome-scale metabolic model of Haemonchus contortus. It holds 6 reactions and 8 genes.

- 4-androstene-3,17-dione + H+ + NADPH -> NADP+ + testosterone in the cytosol. testosterone:NADP+ 17-oxidoreductase (EC 1.1.1.62, 1.1.1.64), encoded by V3C99_001435 or V3C99_015840 or V3C99_019223. PMID 2197970, 8547185, 8075637, 9536209, 10049998.
- H+ + NADPH + testosterone -> 5-alpha-dihydrotestosterone + NADP+ in the cytosol. dihydrotestosterone:NADP+ delta4-oxidoreductase (EC 1.3.1.22), encoded by V3C99_003103 or V3C99_016023. PMID 2339109, 1944596, 9208814, 17986282, 9536209.
- 4-androstene-3,17-dione + H+ + NADPH -> NADP+ + testosterone in the endoplasmic reticulum. testosterone:NADP+ 17-oxidoreductase (EC 1.1.1.62, 1.1.1.64), encoded by V3C99_001435 or V3C99_015840 or V3C99_019223. PMID 10049998.
- H+ + NADPH + testosterone -> 5-alpha-dihydrotestosterone + NADP+ in the endoplasmic reticulum. dihydrotestosterone:NADP+ delta4-oxidoreductase (EC 1.3.1.22), encoded by V3C99_003103 or V3C99_016023. PMID 2339109, 1944596, 9208814, 17986282, 9536209.
- 4-androstene-3,17-dione + H+ + NADPH <-> 5alpha-androstane-3,17-dione + NADP+ in the cytosol. 5alpha-androstane-3,17-dione:NADP+ delta4-oxidoreductase (EC 1.3.1.3, 1.3.99.6), encoded by V3C99_000626 or V3C99_006736 or V3C99_007720.
- 4-androstene-3,17-dione + H+ + NADPH <-> 5alpha-androstane-3,17-dione + NADP+ in the endoplasmic reticulum. 5alpha-androstane-3,17-dione:NADP+ delta4-oxidoreductase (EC 1.3.1.22), encoded by V3C99_003103 or V3C99_016023.

Genes: V3C99_001435, V3C99_015840, V3C99_019223, V3C99_003103, V3C99_016023, V3C99_000626, V3C99_006736, V3C99_007720